Ascorbate biosynthesis

Organism: Glycine max
Source: Plant Reactome R-GMA-1119410; GO: L-ascorbic acid biosynthetic process (GO:0019853)

Inferred computationally, by protein orthology, from the curated rice pathway; names of forms and residue numbers follow that pathway's proteins.

Part of: Cofactor biosyntheses

Steps in order:

(1) Conversion of G6P to F6P
Outputs: Fru(6)P
Compartment: cytosol
Enzyme or catalyst: glucose 6-phosphate isomerases, glucose-6-phosphate isomerase activity (EC 5.3.1.9)
Where:
  Fru(6)P = beta-D-fructofuranose 6-phosphate(2-)
  glucose 6-phosphate isomerases = any of pgi, Homologues of glucose-6-phosphate isomerase
  Homologues of glucose-6-phosphate isomerase = any of pgi, LOC100791285, LOC100818441, LOC100809452
Followed by: step 2
Leads on, in another pathway, to: mannose-6-phosphate->fructose-6-phosphate (in Mannose degradation)

(2) Conversion of F6P to M6P
Reaction: Fru(6)P => Man6P
Compartment: cytosol
Enzyme or catalyst: Homologues of mannose-6-phosphate isomerase, mannose-6-phosphate isomerase activity (EC 5.3.1.8)
Where:
  Man6P = D-mannopyranose 6-phosphate(2-)
  Homologues of mannose-6-phosphate isomerase = any of LOC100792369, GLYMA_19G049300, LOC100815644, LOC100805195
Follows, from another pathway: Mannokinase (in GDP-mannose metabolism)
Followed by: step 3

(3) Conversion of M6P to M1P
Reaction: Man6P => alpha-D-mannose 1-phosphate
Compartment: cytosol
Enzyme or catalyst: Homologues of phosphomannomutase, phosphomannomutase activity (EC 5.4.2.8)
Where:
  Homologues of phosphomannomutase = any of LOC100819768, PMM
Follows, from another pathway: Mannokinase (in GDP-mannose metabolism)
Followed by: step 4

(4) Conversion of M1P to GDP-mannose
Reaction: alpha-D-mannose 1-phosphate + GTP => GDP-Man + PPi
Compartment: cytosol
Enzyme or catalyst: Homologues of mannose-1-phosphate guanyltransferase, mannose-1-phosphate guanylyltransferase (GTP) activity (EC 2.7.7.13)
Where:
  GDP-Man = GDP-alpha-D-mannose(2-)
  Homologues of mannose-1-phosphate guanyltransferase = any of LOC100808375, GMP2, GMP1, LOC100818016
Followed by: step 5

(5) Conversion of GDP-mannose to GDP-galactose
Reaction: GDP-Man => GDP-L-galactose
Compartment: cytosol
Enzyme or catalyst: Homologues of GDP-D-mannose-3,5-epimerase, GDP-mannose 3,5-epimerase activity (EC 5.1.3.18)
Where:
  Homologues of GDP-D-mannose-3,5-epimerase = any of LOC100797618, LOC100794772, LOC100780764, LOC100806498

(6) Conversion of G1P to L-Gal
Reaction: alpha-L-galactose-1-phosphate [cytosol] + H2O => L-galactose [cytosol] + Pi [cytosol]
Enzyme or catalyst: Homologues of IMP-1 [cytosol], L-galactose-1-phosphate phosphatase activity
Where:
  alpha-L-galactose-1-phosphate = beta-L-galactose 1-phosphate
  L-galactose = alpha-L-galactose
  Homologues of IMP-1 = any of LOC100799849, LOC100790820, LOC100817591
Followed by: step 7

(7) Conversion of L-Gal to L-galactono-1,4-lactone
Reaction: NAD+ + L-galactose => NADH + H+ + L-galactono-1,4-lactone
Compartment: cytosol
Enzyme or catalyst: Homologues of L-galactose dehydrogenase, L-galactose dehydrogenase activity (EC 1.1.1.316)
Where:
  Homologues of L-galactose dehydrogenase = any of LOC100809400, LOC100777124
Followed by: step 8

(8) Formation of ascorbate from L-galactono-1,4-lactone
Reaction: 2 ferricytochrome c [mitochondrial inner membrane] + L-galactono-1,4-lactone [cytosol] => 2 ferrocytochrome c [mitochondrial inner membrane] + 3 H+ [mitochondrial intermembrane space] + AscH- [cytosol]
Enzyme or catalyst: Homologues of FAD-binding and arabino-lactone oxidase domains containing protein [mitochondrial inner membrane], galactonolactone dehydrogenase activity (EC 1.3.2.3)
Where:
  AscH- = L-ascorbate
  Homologues of FAD-binding and arabino-lactone oxidase domains containing protein = any of LOC100526948, GLYMA_10G104100

Genes (25): GLYMA_10G104100, GLYMA_19G049300, GMP1, GMP2, LOC100526948, LOC100777124, LOC100780764, LOC100790820, LOC100791285, LOC100792369, LOC100794772, LOC100797618, LOC100799849, LOC100805195, LOC100806498, LOC100808375, LOC100809400, LOC100809452, LOC100815644, LOC100817591, LOC100818016, LOC100818441, LOC100819768, PMM, pgi